# FoxO signaling pathway - Peromyscus maniculatus bairdii (prairie deer mouse)
KEGG pathway pmav04068
Organism: Peromyscus maniculatus bairdii (prairie deer mouse) (Eukaryotes > Animals > Mammals > Rodents)
The steps and any description are KEGG's general ones. This genome's genes are matched to them by orthology.
Only part of this genome's gene assignments is listed here.
Class: Environmental Information Processing > Signal transduction

The forkhead box O (FOXO) family of transcription factors regulates the expression of genes in cellular physiological events including apoptosis, cell-cycle control, glucose metabolism, oxidative stress resistance, and longevity. A central regulatory mechanism of FOXO proteins is phosphorylation by the serine-threonine kinase Akt/protein kinase B (Akt/PKB), downstream of phosphatidylinositol 3-kinase (PI3K), in response to insulin or several growth factors. Phosphorylation at three conserved residues results in the export of FOXO proteins from the nucleus to the cytoplasm, thereby decreasing expression of FOXO target genes. In contrast, the stress-activated c-Jun N-terminal kinase (JNK) and the energy sensing AMP-activated protein kinase (AMPK), upon oxidative and nutrient stress stimuli phosphorylate and activate FoxOs. Aside from PKB, JNK and AMPK, FOXOs are regulated by multiple players through several post-translational modifications, including phosphorylation, but also acetylation, methylation and ubiquitylation.

Interactions and regulation (reference wiring, genes placed by orthology)
* Key: -> activation, -| inhibition, => induced expression, =| repressed expression, --- binding, -+- dissociation, ..> indirect effect, -/- lost interaction, ... state change.
* Tgfb1/Tgfb2/Tgfb3 -> Tgfbr1/Tgfbr2
* Tgfbr1/Tgfbr2 -> Smad3
* ADP -> Stk11
* Stk11 -> Prkaa1 group (Prkaa1, Prkaa2, Prkab1, Prkab2, Prkag3, Prkag1, Prkag2); Foxo1 group (Foxo1, Foxo3, Foxo4, Foxo6) (phosphorylation)
* Prkaa1 group -> Foxo1 group (phosphorylation)
* AMP -> Stk11
* Smad4 -> Smad3
* Mapk8/Mapk9/Mapk10 -> Foxo1 group (phosphorylation)
* Stk4 -> Foxo1 group (phosphorylation)
* Nlk -| Foxo1 group (phosphorylation)
* Igf1 -> Igf1r
* Igf1r -> Irs1 group (Irs1, Irs2, Irs4, 102925735 [IRS3])
* Irs1 group -> Pik3cb group (Pik3cb, Pik3ca, Pik3cd, Pik3r1, Pik3r2, Pik3r3)
* Pik3cb group -> Phosphatidylinositol-3,4,5-trisphosphate
* Phosphatidylinositol-3,4,5-trisphosphate -> Pdpk1
* Pdpk1 -> Chuk/Ikbkb; Akt1/Akt2/Akt3; Sgk1/Sgk2/Sgk3 (phosphorylation)
* Sgk1/Sgk2/Sgk3 -| Foxo1 group (phosphorylation)
* Akt1/Akt2/Akt3 -> Chuk/Ikbkb (phosphorylation)
* Akt1/Akt2/Akt3 -| Foxo1 group (phosphorylation)
* Chuk/Ikbkb -| Foxo1 group (phosphorylation)
* Chuk/Ikbkb -| Pten
* Pten -| Phosphatidylinositol-3,4,5-trisphosphate (dephosphorylation)
* Ins -> Insr
* Insr -> Irs1 group
* Setd7 -| Foxo1 group (methylation)
* L-Glutamate -> Grm1
* Grm1 --- Homer2/Homer3/Homer1; Agap2
* Homer2/Homer3/Homer1 -> Pik3cb group (indirect effect)
* Agap2 -> Pik3cb group (indirect effect)
* Il6 -> Stat3 (indirect effect)
* Stat3 -> Foxo1 group
* Il10 -> Stat3 (indirect effect)
* Csnk1e -> Foxo1 group (phosphorylation)
* Mapk12 group (Mapk12, Mapk11, Mapk13, Mapk14) -> Foxo1 group (phosphorylation)
* Cdk2 -| Foxo1 group (phosphorylation)
* Prmt1 -> Foxo1 group (methylation)
* Usp7 -| Foxo1 group
* Foxo1 group => Ccnb1/Ccnb2; Ccnd1/Ccnd2; Cdkn2d; Cdkn1a; Cdkn1b; Rbl2; Plk1 group (Plk1, Plk2, Plk3, Plk4); Gadd45b/Gadd45g/Gadd45a; Faslg; Bcl2l11; Bcl6; Bnip3/102919348 [BNIP3]; Atg12; Gabarap/Gabarapl1/Gabarapl2; Cat; Sod2; Atm; Pck1; G6pc1/G6pc2/G6pc3; Klf2; S1pr1/S1pr4; Rag1/Rag2; Fbxo25/Fbxo32; Depp1
* Egf -> Egfr
* Egfr -> Grb2
* Grb2 -> Sos2/Sos1
* Sos2/Sos1 -> Hras/Kras/Nras
* Hras/Kras/Nras -> Braf/Raf1/Araf
* Braf/Raf1/Araf -> Map2k1/Map2k2 (phosphorylation)
* Map2k1/Map2k2 -> Mapk3/Mapk1 (phosphorylation)
* Mapk3/Mapk1 -| Foxo1 group (phosphorylation)

Genes
* Pik3cb (102906892): phosphatidylinositol-4,5-bisphosphate 3-kinase catalytic subunit alpha/beta/delta [K00922; EC 2.7.1.153]
* Pik3ca (102918619): phosphatidylinositol-4,5-bisphosphate 3-kinase catalytic subunit alpha/beta/delta [K00922; EC 2.7.1.153]
* Pik3cd (102928290): phosphatidylinositol-4,5-bisphosphate 3-kinase catalytic subunit alpha/beta/delta [K00922; EC 2.7.1.153]
* G6pc1 (102911647): glucose-6-phosphatase [K01084; EC 3.1.3.9]
* G6pc2 (102920278): glucose-6-phosphatase [K01084; EC 3.1.3.9]
* G6pc3 (102928061): glucose-6-phosphatase [K01084; EC 3.1.3.9]
* Pten (102922854): phosphatidylinositol-3,4,5-trisphosphate 3-phosphatase and dual-specificity protein phosphatase PTEN [K01110; EC 3.1.3.16, 3.1.3.48, 3.1.3.67]
* Pck1 (102928530): phosphoenolpyruvate carboxykinase (GTP) [K01596; EC 4.1.1.32]
* Cdk2 (102906333): (RefSeq) cyclin-dependent kinase 2 isoform X2 [K02206; EC 2.7.11.22]
* Pik3r1 (102905601): phosphoinositide-3-kinase regulatory subunit alpha/beta/delta [K02649]
* Pik3r2 (102908587): phosphoinositide-3-kinase regulatory subunit alpha/beta/delta [K02649]
* Pik3r3 (102926430): phosphoinositide-3-kinase regulatory subunit alpha/beta/delta [K02649]
* Hras (102905357): GTPase HRas [K02833]
* Sos2 (102904772): son of sevenless [K03099]
* Sos1 (102907762): son of sevenless [K03099]
* Cat (102906934): catalase [K03781; EC 1.11.1.6]
* Skp2 (102905442): F-box and leucine-rich repeat protein 1 (S-phase kinase-associated protein 2) [K03875]
* S1pr1 (102913494): (RefSeq) sphingosine 1-phosphate receptor 1 [K04288]
* S1pr4 (102911083): sphingosine 1-phosphate receptor 4 [K04293]
* Egf (102910497): epidermal growth factor [K04357]
* Egfr (102910428): (RefSeq) epidermal growth factor receptor isoform X1 [K04361; EC 2.7.10.1]
* Grb2 (102905749): growth factor receptor-bound protein 2 [K04364]
* Braf (102907686): (RefSeq) serine\/threonine-protein kinase B-raf isoform X10 [K04365; EC 2.7.11.1]
* Raf1 (102913391): (RefSeq) RAF proto-oncogene serine\/threonine-protein kinase [K04366; EC 2.7.11.1]
* Map2k1 (102908507): (RefSeq) dual specificity mitogen-activated protein kinase kinase 1 isoform X1 [K04368; EC 2.7.12.2]
* Map2k2 (102918665): (RefSeq) dual specificity mitogen-activated protein kinase kinase 2 isoform X2 [K04369; EC 2.7.12.2]
* Mapk3 (102904106): (RefSeq) mitogen-activated protein kinase 3 [K04371; EC 2.7.11.24]
* Mapk1 (102918009): (RefSeq) mitogen-activated protein kinase 1 [K04371; EC 2.7.11.24]
* Tgfbr2 (102919736): (RefSeq) TGF-beta receptor type-2 isoform X1 [K04388; EC 2.7.11.30]
* Faslg (102910349): (RefSeq) tumor necrosis factor ligand superfamily member 6 isoform X1 [K04389]
* Gadd45b (102920413): (RefSeq) growth arrest and DNA damage-inducible protein GADD45 beta [K04402]
* Gadd45g (102922450): (RefSeq) growth arrest and DNA damage-inducible protein GADD45 gamma isoform X1 [K04402]
* Gadd45a (102925617): (RefSeq) growth arrest and DNA damage-inducible protein GADD45 alpha [K04402]
* Stk4 (102921684): (RefSeq) serine\/threonine-protein kinase 4 [K04411]
* Mapk8 (102908318): (RefSeq) mitogen-activated protein kinase 8 isoform X1 [K04440; EC 2.7.11.24]
* Mapk9 (102909110): (RefSeq) mitogen-activated protein kinase 9 isoform X1 [K04440; EC 2.7.11.24]
* Mapk10 (102917009): (RefSeq) mitogen-activated protein kinase 10 isoform X2 [K04440; EC 2.7.11.24]
* Mapk12 (102915965): (RefSeq) mitogen-activated protein kinase 12 [K04441; EC 2.7.11.24]
* Mapk11 (102916291): (RefSeq) mitogen-activated protein kinase 11 isoform X7 [K04441; EC 2.7.11.24]
* Mapk13 (102920948): (RefSeq) mitogen-activated protein kinase 13 [K04441; EC 2.7.11.24]
* Mapk14 (102921259): (RefSeq) mitogen-activated protein kinase 14 isoform X2 [K04441; EC 2.7.11.24]
* Akt1 (102913956): (RefSeq) RAC-alpha serine\/threonine-protein kinase [K04456; EC 2.7.11.1]
* Akt2 (102916483): (RefSeq) RAC-beta serine\/threonine-protein kinase isoform X1 [K04456; EC 2.7.11.1]
* Akt3 (102925608): (RefSeq) RAC-gamma serine\/threonine-protein kinase isoform X1 [K04456; EC 2.7.11.1]
* Chuk (102914771): (RefSeq) inhibitor of nuclear factor kappa-B kinase subunit alpha isoform X1 [K04467; EC 2.7.11.10]
* Nlk (102924740): (RefSeq) serine\/threonine-protein kinase NLK isoform X1 [K04468; EC 2.7.11.24]
* Crebbp (102903936): (RefSeq) CREB-binding protein isoform X1 [K04498; EC 2.3.1.48]
* Ep300 (102904860): (RefSeq) histone acetyltransferase p300 isoform X1 [K04498; EC 2.3.1.48]
* Smad4 (102917184): mothers against decapentaplegic homolog 4 [K04501]
* Ccnd1 (102915346): G1/S-specific cyclin-D1 [K04503]
* Ins (102928305): insulin [K04526]
* Insr (102928259): (RefSeq) insulin receptor isoform X1 [K04527; EC 2.7.10.1]
* Sod2 (102912559): superoxide dismutase, Fe-Mn family [K04564; EC 1.15.1.1]
* Grm1 (102923103): metabotropic glutamate receptor 1 isoform X1 [K04603]
* Tgfbr1 (102918336): (RefSeq) TGF-beta receptor type-1 isoform X1 [K04674; EC 2.7.11.30]
* Stat3 (102928075): signal transducer and activator of transcription 3 [K04692]
* Atm (102914177): (RefSeq) serine-protein kinase ATM isoform X1 [K04728; EC 2.7.11.1]
* Igf1r (102917869): (RefSeq) insulin-like growth factor 1 receptor isoform X1 [K05087; EC 2.7.10.1]
* Il6 (102913228): interleukin 6 [K05405]
* Il10 (102919059): interleukin 10 [K05443]
* Igf1 (102916315): insulin-like growth factor 1 [K05459]
* Ccnb1 (102904969): (RefSeq) G2\/mitotic-specific cyclin-B1 [K05868]
* Pdpk1 (102908871): (RefSeq) 3-phosphoinositide-dependent protein kinase 1 isoform X1 [K06276; EC 2.7.11.1]
* Cdkn2d (102906126): cyclin-dependent kinase inhibitor 2D [K06623]
* Cdkn1b (102927400): cyclin-dependent kinase inhibitor 1B [K06624]
* Cdkn1a (102918080): cyclin-dependent kinase inhibitor 1A [K06625]
* Plk1 (102903310): (RefSeq) serine\/threonine-protein kinase PLK1 [K06631; EC 2.7.11.21]
* Mdm2 (102928275): E3 ubiquitin-protein ligase Mdm2 [K06643; EC 2.3.2.27]
* 143270516: E3 ubiquitin-protein ligase Mdm2 [K06643; EC 2.3.2.27]
* Irs2 (102925488): insulin receptor substrate 2 [K07187]
* Slc2a4 (102910728): MFS transporter, SP family, solute carrier family 2 (facilitated glucose transporter), member 4 [K07191]
* Prkaa1 (102912964): (RefSeq) 5'-AMP-activated protein kinase catalytic subunit alpha-1 isoform X1 [K07198; EC 2.7.11.31]
* Prkaa2 (102917053): (RefSeq) 5'-AMP-activated protein kinase catalytic subunit alpha-2 isoform X1 [K07198; EC 2.7.11.31]
* Prkab1 (102912712): 5'-AMP-activated protein kinase, regulatory beta subunit [K07199]
* Prkab2 (102915066): 5'-AMP-activated protein kinase, regulatory beta subunit [K07199]
* Prkag3 (102908929): 5'-AMP-activated protein kinase, regulatory gamma subunit [K07200]
* Prkag1 (102914507): 5'-AMP-activated protein kinase, regulatory gamma subunit [K07200]
* Prkag2 (102920786): 5'-AMP-activated protein kinase, regulatory gamma subunit [K07200]
* Foxo1 (102923303): forkhead box protein O1 [K07201]
* Ikbkb (102911820): (RefSeq) inhibitor of nuclear factor kappa-B kinase subunit beta [K07209; EC 2.7.11.10]
* Stk11 (102907637): (RefSeq) serine\/threonine-protein kinase STK11 isoform X1 [K07298; EC 2.7.11.1]
* Kras (102914260): GTPase KRas [K07827]
* Nras (102928135): GTPase NRas [K07828]
* Atg12 (102916498): ubiquitin-like protein ATG12 [K08336]
* Gabarap (102909450): GABA(A) receptor-associated protein [K08341]
* Gabarapl1 (102917730): GABA(A) receptor-associated protein [K08341]
* Gabarapl2 (102923674): GABA(A) receptor-associated protein [K08341]
* Araf (102908602): (RefSeq) serine\/threonine-protein kinase A-Raf isoform X2 [K08845; EC 2.7.11.1]
* Plk2 (102906522): (RefSeq) serine\/threonine-protein kinase PLK2 [K08861; EC 2.7.11.21]
* Plk3 (102903368): (RefSeq) serine\/threonine-protein kinase PLK3 [K08862; EC 2.7.11.21]
* Plk4 (102921977): (RefSeq) serine\/threonine-protein kinase PLK4 isoform X1 [K08863; EC 2.7.11.21]
* Csnk1e (102921851): (RefSeq) casein kinase I isoform X2 [K08960; EC 2.7.11.1]
* Foxg1 (102916480): forkhead box protein G [K09385]
* Foxo3 (102921257): forkhead box protein O3 [K09408]
* Ccnd2 (102927151): G1/S-specific cyclin-D2 [K10151]
* Fbxo25 (102908468): F-box protein 25/32 [K10305]
* Fbxo32 (102910496): F-box protein 25/32 [K10305]
* Rag1 (143272933): V(D)J recombination-activating protein 1 [K10628; EC 2.3.2.27]
* Rag2 (102908672): recombination-activating protein 2 [K10988]
* Sirt1 (102911983): (RefSeq) NAD-dependent protein deacetylase sirtuin-1 [K11411; EC 2.3.1.286]
* Setd7 (102915459): (RefSeq) histone-lysine N-methyltransferase SETD7 [K11431; EC 2.1.1.364]
* Prmt1 (102911836): (RefSeq) protein arginine N-methyltransferase 1 isoform X2 [K11434; EC 2.1.1.319]
* Usp7 (102913865): ubiquitin carboxyl-terminal hydrolase 7 [K11838; EC 3.4.19.12]
* Foxo4 (102911192): forkhead box protein O4 [K12358]
* Sgk1 (102925378): (RefSeq) serine\/threonine-protein kinase Sgk1 isoform X1 [K13302; EC 2.7.11.1]
* Sgk2 (102910180): (RefSeq) serine\/threonine-protein kinase Sgk2 isoform X1 [K13303; EC 2.7.11.1]
* Sgk3 (102906888): (RefSeq) serine\/threonine-protein kinase Sgk3 [K13304; EC 2.7.11.1]
* Tgfb1 (102929158): transforming growth factor beta-1 [K13375]
* Tgfb2 (102927269): transforming growth factor beta-2 [K13376]
* Tgfb3 (102916871): transforming growth factor beta-3 [K13377]
* Homer2 (102905724): homer [K15010]
* Homer3 (102917270): homer [K15010]
* Homer1 (102918385): homer [K15010]
* Bnip3 (102911206): BCL2/adenovirus E1B 19 kDa protein-interacting protein 3 [K15464]
* 102919348: BCL2/adenovirus E1B 19 kDa protein-interacting protein 3 [K15464]
* Bcl6 (102920640): B-cell lymphoma 6 protein [K15618]
* Irs1 (102910396): insulin receptor substrate 1 [K16172]
* Rbl2 (102928435): retinoblastoma-like protein 2 [K16332]
* Bcl2l11 (102914074): Bcl-2-like protein 11 [K16341]
* 102925735: insulin receptor substrate 3 [K17445]
* Irs4 (102911330): insulin receptor substrate 4 [K17446]
* Klf2 (102913538): krueppel-like factor 2 [K17845]
* Foxo6 (102915289): forkhead box protein O6 [K17847]
* Agap2 (102903667): Arf-GAP with GTPase, ANK repeat and PH domain-containing protein 2 [K17848]
* Ccnb2 (102914842): (RefSeq) G2\/mitotic-specific cyclin-B2 [K21770]
* Smad3 (102909965): mothers against decapentaplegic homolog 3 [K23605]
* Depp1 (102911483): protein DEPP1 [K27679]
